Hopanoid biosynthesis in Mesobacillus foraminis

Class: Secondary metabolite biosynthesis. Proteins placed by automatic annotation (unreviewed entries).

Other members. Genes: EV146_10262 (A0A4R2BJ22)
